Bacterial invasion of epithelial cells - Pecten maximus (king scallop)
KEGG pathway pmax05100
Organism: Pecten maximus (king scallop) (Eukaryotes > Animals > other Protostomes > Mollusks)
Genes are placed on KEGG's reference pathway by orthology. The organism may not use every step.
Class: Human Diseases > Infectious disease: bacterial

[Interactions and regulation (reference wiring, genes placed by orthology)]
* 117317729 [CTNNB1] is linked to 117339798 [CTNNA] (relation type not given).
* 117340223 [CBL] ubiquitinates 117330474 [MET].
* 117324630 [SRC] activates 117326941 [CTTN] and 117326351 [PTK2].
* 117326941 [CTTN] activates 117318767 [DNM1_3].
* 117343778 [ITGB1] activates 117328918 [ILK].
* 117328918 [ILK] phosphorylates 117333567 [PXN].
* 117333567 [PXN] activates 117317706 [ACTB_G1] group (117317706 [ACTB_G1], 117325158 [ACTB_G1], 117325159 [ACTB_G1], 117325161 [ACTB_G1], 117326092 [ACTB_G1], 117330285 [ACTB_G1], 117338259 [ACTB_G1], 117338323 [ACTB_G1], 117338435 [ACTB_G1], 117340296 [ACTB_G1], 117341010 [ACTB_G1]).
* 117323181 [CDC42] group (117323181 [CDC42], 117323217 [CDC42], 117323501 [CDC42], 117323971 [CDC42], 117344927 [CDC42]) activates 117331932 [WASL].
* 117331932 [WASL] activates 117323796 [ACTR2] group (117323796 [ACTR2], 117317656 [ACTR3], 117322001 [ARPC5], 117330807 [ARPC4], 117332995 [ARPC3], 117329013 [ARPC1A_B], 117343100 [ARPC2]).
* 117323796 [ACTR2] group activates 117317706 [ACTB_G1] group.
* 117336014 [CRK] activates 117339992 [DOCK1].
* 117339992 [DOCK1] activates 117323214 [RAC1] group (117323214 [RAC1], 117323215 [RAC1], 117323216 [RAC1], 117323741 [RAC1], 117341934 [RAC1]).
* 117323197 [RHOG] activates 117337114 [ELMO1].
* 117337114 [ELMO1] activates 117339992 [DOCK1].
* 117331406 [RHOA] activates 117317706 [ACTB_G1] group.
* 117335488 [VCL] activates 117317706 [ACTB_G1] group.

[Genes]
* 117318767: dynamin-1-like isoform X1 [K01528; EC 3.6.5.5]
* 117317729: catenin beta 1 [K02105]
* 117323214: rho-related GTP-binding protein RhoH-like [K04392]
* 117323215: cell division control protein 42 homolog [K04392]
* 117323216: cell division control protein 42 homolog [K04392]
* 117323741: ras-related C3 botulinum toxin substrate 1 [K04392]
* 117341934: ras-related C3 botulinum toxin substrate 1-like [K04392]
* 117323181: cell division control protein 42 homolog [K04393]
* 117323217: rho-related protein racD-like [K04393]
* 117323501: cell division control protein 42 homolog [K04393]
* 117323971: cell division control protein 42 homolog [K04393]
* 117344927: cdc42 homolog [K04393]
* 117336014: C-crk adapter molecule crk [K04438]
* 117331406: ras-like GTP-binding protein RHO [K04513]
* 117316179: clathrin light chain B [K04645]
* 117333489: clathrin heavy chain 1 isoform X1 [K04646]
* 117340223: E3 ubiquitin-protein ligase CBL [K04707; EC 2.3.2.27]
* 117330474: hepatocyte growth factor receptor-like [K05099; EC 2.7.10.1]
* 117339798: catenin alpha [K05691]
* 117317706: actin, adductor muscle [K05692]
* 117325158: actin-3-like [K05692]
* 117325159: actin-2 isoform X1 [K05692]
* 117325161: actin-3-like [K05692]
* 117326092: actin, cytoplasmic 1-like [K05692]
* 117330285: actin, plasmodial isoform-like [K05692]
* 117338259: actin-3-like [K05692]
* 117338323: actin, cytoplasmic 2-like isoform X1 [K05692]
* 117338435: actin-85C-like [K05692]
* 117340296: actin, non-muscle 6.2-like [K05692]
* 117341010: actin, cytoplasmic-like [K05692]
* 117335488: vinculin-like isoform X1 [K05700]
* 117324630: tyrosine-protein kinase Src [K05704; EC 2.7.10.2]
* 117343778: integrin beta-PS-like isoform X1 [K05719]
* 117326351: focal adhesion kinase 1 [K05725; EC 2.7.10.2]
* 117322001: actin related protein 2/3 complex, subunit 5 [K05754]
* 117330807: actin related protein 2/3 complex, subunit 4 [K05755]
* 117332995: actin-related protein 2/3 complex subunit 3-like [K05756]
* 117329013: actin related protein 2/3 complex, subunit 1A/1B [K05757]
* 117343100: actin related protein 2/3 complex, subunit 2 [K05758]
* 117333567: paxillin [K05760]
* 117326941: cortactin [K06106]
* 117328918: integrin-linked protein kinase-like isoform X1 [K06272; EC 2.7.11.1]
* 117331050: caveolin 1 [K06278]
* 117334706: SHC-transforming protein 1 [K06279]
* 117323197: cell division control protein 42 homolog [K07863]
* 117337114: engulfment and cell motility protein 1 [K12366]
* 117327665: caveolin 2 [K12958]
* 117331747: caveolin-1-like [K12959]
* 117339992: dedicator of cytokinesis protein 1 [K13708]
* 117345132: mitotic spindle assembly checkpoint protein MAD2B-like [K13728]
* 117328250: uncharacterized protein LOC117328250 isoform X1 [K13738]
* 117329222: septin-11-like isoform X1 [K16939]
* 117332717: septin-2B-like isoform X1 [K16942]
* 117323796: actin-related protein 2 [K17260]
* 117317656: actin-related protein 3-A isoform X1 [K18584]
* 117331932: neural Wiskott-Aldrich syndrome protein [K23612]
